Chlorella Ohadii GEM (fayazsoleymani/c_ohadii_GEM): pyrimidine deoxyribonucleotides de novo biosynthesis I
Organism: Chlorella ohadii
7 reactions and 12 genes.
The model file names no subsystems; reactions are grouped by the subsystem or pathway that their identifiers have in BiGG, VMH, KEGG or MetaCyc, so a group may be only a fragment of its pathway.

- dTDP + ATP => dTTP + ADP in the cytoplasm. dTDP kinase (EC 2.7.4.6), encoded by (KAI7844367.1 and KAI7845218.1 and KAI7845554.1) or KAI7839914.1 or KAI7840054.1.
- dUMP + METHYLENE-THF-GLU-N => DIHYDROFOLATE-GLU-N + dTMP in the cytoplasm. thymidylate synthase;5,10-methylenetetrahydrofolate:dUMP C-methyltransferase;dTMP synthase (EC 2.1.1.45), encoded by KAI7835631.1 or KAI7835628.1.
- H2O [mitochondrion] + dUTP [mitochondrion] + 5.79014e-05 prot_KAI7843526.1 [0] => H+ [mitochondrion] + diphosphate [mitochondrion] + dUMP [mitochondrion]. dUTP diphosphatase;dUTP pyrophosphohydrolase;deoxyuridine 5'-triphosphate nucleotidohydrolase (EC 3.6.1.23, 3.6.1.9), encoded by KAI7844965.1.
- Red-Thioredoxin + UDP => dUDP + Ox-Thioredoxin + H2O in the cytoplasm. UDP reductase (EC 1.17.4.1), encoded by KAI7846232.1 or KAI7836306.1 or KAI7846233.1 or KAI7841796.1.
- dUDP [cytoplasm] + ATP [cytoplasm] => pmet_DUDPKIN-RXN [0]. dUDP kinase (EC 2.7.4.6), encoded by (KAI7844367.1 and KAI7845218.1) or KAI7840054.1.
- CDP + Red-Thioredoxin => dCDP + Ox-Thioredoxin + H2O in the cytoplasm. CDP reductase (EC 1.17.4.1), encoded by KAI7846232.1 or KAI7836306.1 or KAI7846233.1 or KAI7841796.1.
- dCDP [cytoplasm] + ATP [cytoplasm] => pmet_DCDPKIN-RXN [0]. dCDP kinase (EC 2.7.4.6), encoded by (KAI7844367.1 and KAI7845218.1 and KAI7845554.1) or KAI7839914.1 or KAI7840054.1.